Organism: Citrus clementina
Source: MapMan bin assignment (PLAZA 5.0)

Biosynthetic protein (3):
Ciclev10024231m.g LOC18052481 LOC18054693

Hydoxyethylthiazole kinase (1):
LOC18032648

MapMan bin: Coenzyme metabolism > thiamine pyrophosphate biosynthesis > thiazole biosynthesis
Identifier: 7.2.2
Parent bin: Coenzyme metabolism > thiamine pyrophosphate biosynthesis
Child terms with annotated genes: Coenzyme metabolism > thiamine pyrophosphate biosynthesis > thiazole biosynthesis > biosynthetic protein (Thi4) (3); Coenzyme metabolism > thiamine pyrophosphate biosynthesis > thiazole biosynthesis > hydoxyethylthiazole kinase (1)
